Organism: Oryza sativa ssp. japonica
Source: MapMan bin assignment (PLAZA 5.0)

Genes assigned to this bin (2):
- LOC4326469 (large ribosomal subunit protein uL23)
- LOC4336307 (60S ribosomal protein L23A)

MapMan bin: Protein biosynthesis > ribosome biogenesis > large ribosomal subunit (LSU) > LSU proteome > component RPL23a
Identifier: 17.1.2.1.24
Parent bin: Protein biosynthesis > ribosome biogenesis > large ribosomal subunit (LSU) > LSU proteome
